Pentose phosphate pathway in Microbacterium hydrocarbonoxydans

Class: Carbohydrate degradation. Proteins placed by automatic annotation (unreviewed entries).

Sub-pathway: D-glyceraldehyde 3-phosphate and beta-D-fructose 6-phosphate from D-ribose 5-phosphate and D-xylulose 5-phosphate (non-oxidative stage)
Step 2 of 3: transaldolase (EC 2.2.1.2). Genes: tal (RS84_02798, A0A0M2HHK0), tal (SAMN04489807_1757, A0A1H4LF39)
  D-sedoheptulose 7-phosphate + D-glyceraldehyde 3-phosphate = D-erythrose 4-phosphate + beta-D-fructose 6-phosphate [RHEA:17053]

Sub-pathway: D-ribulose 5-phosphate from D-glucose 6-phosphate (oxidative stage)
Step 1 of 3: glucose-6-phosphate dehydrogenase (NADP(+)) (EC 1.1.1.49); glucose-6-phosphate dehydrogenase [NAD(P)(+)] (EC 1.1.1.363). Genes: zwf_2 (RS84_02796, A0A0M2HNY1), zwf (SAMN04489807_1755, A0A1H4LE42)
  D-glucose 6-phosphate + NADP(+) = 6-phospho-D-glucono-1,5-lactone + NADPH + H(+) [RHEA:15841]
Step 2 of 3: 6-phosphogluconolactonase (EC 3.1.1.31). Genes: pgl_3 (RS84_02794, A0A0M2HHE9), pgl (SAMN04489807_1753, A0A1H4LDF2)
  6-phospho-D-glucono-1,5-lactone + H2O = 6-phospho-D-gluconate + H(+) [RHEA:12556]
Step 3 of 3: phosphogluconate dehydrogenase (NADP(+)-dependent, decarboxylating) (EC 1.1.1.44). Genes: gnd (RS84_00331, A0A0M2HXR5), SAMN04489807_1361 (A0A1H4KCV9)
  6-phospho-D-gluconate + NADP(+) = D-ribulose 5-phosphate + CO2 + NADPH [RHEA:10116]
